Type IV secretion system in Petroclostridium X23

Genome GCF_030013905.1 (Clostridia); 2 of 18 orthologous groups present.

- VirB4, Type IV secretion system ATPase VirB4 (COG3451): QKW49_RS03010 (WP_282866112.1, 778 aa), QKW49_RS04480 (WP_282866374.1, 777 aa)
- VirD4, Type IV secretion/DNA transfer system ATPase VirD4/TraG/TraD (COG3505): QKW49_RS03040 (WP_282866117.1, 587 aa)
Not found in this genome: VirB1 (COG6031), VirB2 (COG3838), VirB3 (COG3702), VirB5 (COG6032), VirB6 (COG3704), VirB7 (COG6033), VirB8 (COG3736), VirB9 (COG3504), VirB10 (COG2948), VirB11 (COG0630), VirD2 (COG3843), VirJ (COG3946), TraF (COG4959), TrbD (COG5268), TrbF (COG3701), TrbL (COG3846)
